# RNA biosynthesis > RNA polymerase II-dependent transcription > transcription co-activation > MEDIATOR complex > tail module > component MED14

Organism: Dioscorea dumetorum
Source: MapMan bin assignment (PLAZA 5.0)

Genes assigned to this bin (2):
- DDU144G0019
- DDU407G0087

Identifier: 15.3.4.4.3.4
Parent bin: RNA biosynthesis > RNA polymerase II-dependent transcription > transcription co-activation > MEDIATOR complex > tail module
